Fructose and mannose metabolism - Herbaspirillum rubrisubalbicans
KEGG pathway hrb00051
Organism: Herbaspirillum rubrisubalbicans (Prokaryotes > Bacteria > Betaproteobacteria > Herbaspirillum)
Projected from a reference pathway through KEGG orthologs, so not all of it need apply to this organism.
Class: Metabolism > Carbohydrate metabolism

## GDP-Man biosynthesis, Fru-6P => GDP-Man (module M01000, complete in this genome)
(1) D-Fructose 6-phosphate <=> D-Mannose 6-phosphate. D-Mannose 6-phosphate <=> D-Fructose 6-phosphate (R00772, EC 5.3.1.8). Catalysed by mannose-1-phosphate guanylyltransferase / mannose-6-phosphate isomerase: epsQ (Hrubri_1889).
(2) D-Mannose 6-phosphate <=> D-Mannose 1-phosphate (R01818, EC 5.4.2.8). Catalysed by phosphomannomutase / phosphoglucomutase: cpsG (Hrubri_0470).
(3) D-Mannose 1-phosphate => GDP-mannose. GTP + D-Mannose 1-phosphate <=> Diphosphate + GDP-mannose (R00885, EC 2.7.7.13). Catalysed by mannose-1-phosphate guanylyltransferase: Hrubri_4319; mannose-1-phosphate guanylyltransferase / mannose-6-phosphate isomerase: epsQ.

## GDP-L-Fuc biosynthesis, GDP-Man => GDP-L-Fuc (module M01016, complete in this genome)
(1) GDP-mannose => GDP-4-dehydro-6-deoxy-D-mannose. GDP-mannose <=> GDP-4-dehydro-6-deoxy-D-mannose + H2O (R00888, EC 4.2.1.47). Catalysed by GDPmannose 4,6-dehydratase: gmd (Hrubri_0464).
(2) GDP-4-dehydro-6-deoxy-D-mannose => GDP-L-fucose. GDP-L-fucose + NADP+ <=> GDP-4-dehydro-6-deoxy-D-mannose + NADPH + H+ (R05692, EC 1.1.1.271). Catalysed by GDP-L-fucose synthase: Hrubri_0465.

## Further reactions
- D-Fructose => D-Fructose 6-phosphate. ATP + D-Fructose <=> ADP + D-Fructose 6-phosphate (R00760, EC 2.7.1.4). Catalysed by fructokinase: pfkB (Hrubri_0424).
- D-Fructose 1,6-bisphosphate => D-Fructose 6-phosphate. D-Fructose 1,6-bisphosphate + H2O <=> D-Fructose 6-phosphate + Orthophosphate (R00762, EC 3.1.3.11). Catalysed by fructose-1,6-bisphosphatase I: fbp (Hrubri_3515).
- D-Fructose 1,6-bisphosphate <=> D-Glyceraldehyde 3-phosphate. D-Fructose 1,6-bisphosphate <=> Glycerone phosphate + D-Glyceraldehyde 3-phosphate (R01068, EC 4.1.2.13). Catalysed by fructose-bisphosphate aldolase, class II: fbaA (Hrubri_0638).
- D-Glyceraldehyde 3-phosphate <=> Glycerone phosphate (R01015, EC 5.3.1.1). Catalysed by triosephosphate isomerase (TIM): tpiA (Hrubri_1636).
- D-Fructose 1-phosphate <=> Glycerone phosphate + D-Glyceraldehyde (R02568, EC 4.1.2.13). Catalysed by fructose-bisphosphate aldolase, class II: fbaA.
- D-Mannose => D-Mannose 6-phosphate. Protein N(pi)-phospho-L-histidine + D-Mannose <=> Protein histidine + D-Mannose 6-phosphate (R02630, EC 2.7.1.191). Catalysed by mannose PTS system EIIA component: pts (Hrubri_0102).
- 2-Dehydro-3-deoxy-L-rhamnonate => 2,4-Diketo-3-deoxy-L-fuconate. 2-Dehydro-3-deoxy-L-rhamnonate + NAD+ <=> 2,4-Diketo-3-deoxy-L-fuconate + NADH + H+ (R11339, EC 1.1.1.401). Catalysed by 2-dehydro-3-deoxy-L-rhamnonate dehydrogenase (NAD+): fabG (Hrubri_1079).
- 2,4-Diketo-3-deoxy-L-fuconate => (S)-Lactate. 2,4-Diketo-3-deoxy-L-fuconate + H2O <=> (S)-Lactate + Pyruvate (R10691, EC 3.7.1.26). Catalysed by 2,4-didehydro-3-deoxy-L-rhamnonate hydrolase: Hrubri_1080.
- D-Sorbitol <=> D-Fructose. D-Sorbitol + NAD+ <=> D-Fructose + NADH + H+ (R00875, EC 1.1.1.-). Catalysed by galactitol 2-dehydrogenase / sorbitol dehydrogenase: Hrubri_2550.
- D-Allose 6-phosphate <=> D-Allulose 6-phosphate (R09030, EC 5.3.1.6). Catalysed by ribose 5-phosphate isomerase B: Hrubri_0904.
- L-Fucono-1,5-lactone => L-Fuconate. L-Fucono-1,5-lactone + H2O <=> L-Fuconate (R10689, EC 3.1.1.120). Catalysed by L-fucono-1,5-lactonase: Hrubri_0851, Hrubri_4450.
- L-Fuconate => 2-Dehydro-3-deoxy-L-fuconate. L-Fuconate <=> 2-Dehydro-3-deoxy-L-fuconate + H2O (R03688, EC 4.2.1.68). Catalysed by L-fuconate dehydratase: Hrubri_0845.
- 2-Dehydro-3-deoxy-L-fuconate => 2,4-Diketo-3-deoxy-L-fuconate. 2-Dehydro-3-deoxy-L-fuconate + NAD+ <=> 2,4-Diketo-3-deoxy-L-fuconate + NADH + H+ (R10690, EC 1.1.1.434). Catalysed by 2-dehydro-3-deoxy-L-fuconate 4-dehydrogenase: Hrubri_3843.
- alpha-L-Fucopyranose <=> beta-L-Fucopyranose (R10764, EC 5.1.3.29). Catalysed by L-fucose mutarotase: rbsD (Hrubri_0819).
- beta-L-Fucopyranose => L-Fucono-1,5-lactone. beta-L-Fucopyranose + NADP+ <=> L-Fucono-1,5-lactone + NADPH + H+ (R13105, EC 1.1.1.435). Catalysed by L-fucose dehydrogenase: Hrubri_0846.
- Mannitol <=> D-Fructose. Mannitol + NAD+ <=> D-Fructose + NADH + H+ (R00868, EC 1.1.1.11). Catalysed by D-arabinitol 4-dehydrogenase: dalD (Hrubri_0431).

## Other genes on the map
- Hrubri_0698: N-acyl-D-glucosamine 2-epimerase (AGE domain) protein [K29027; EC 5.3.1.7]
- Hrubri_0847: hypothetical protein [K29028; EC 5.1.3.29]

## Modules complete in this genome
- GDP-L-Fuc biosynthesis, GDP-Man => GDP-L-Fuc (M01016)
- GDP-Man biosynthesis, Fru-6P => GDP-Man (M01000)
